A KEGG organism pathway
Organism: Tatumella sp. TA1 (Prokaryotes > Bacteria > Enterobacteria > Tatumella)
The steps and any description are KEGG's general ones. This genome's genes are matched to them by orthology.
Only part of this genome's gene assignments is listed here.

[Reactions]
  L-Alanine <=> D-Alanine (R00401, EC 5.1.1.1). Catalysed by alanine racemase: alr (EFZ10_06835).
  D-Glutamate => UDP-N-acetylmuramoyl-L-alanyl-D-glutamate. ATP + UDP-N-acetylmuramoyl-L-alanine + D-Glutamate <=> ADP + Orthophosphate + UDP-N-acetylmuramoyl-L-alanyl-D-glutamate (R02783, EC 6.3.2.9). Catalysed by UDP-N-acetylmuramoylalanine--D-glutamate ligase: EFZ10_03035.
  D-Serine <=> Pyruvate. D-Serine <=> Pyruvate + Ammonia (R00221, EC 4.3.1.18). Catalysed by D-serine dehydratase: EFZ10_09170.
  LL-2,6-Diaminoheptanedioate <=> meso-2,6-Diaminoheptanedioate (R02735, EC 5.1.1.7). Catalysed by diaminopimelate epimerase: EFZ10_14620.

The pathway described above: D-Amino acid metabolism - Tatumella sp. TA1
KEGG pathway tatu00470
Class: Metabolism > Metabolism of other amino acids
